Fatty Acid Degradation in Frankia discariae BCU110501
Subsystem of EMBL GEMs Frankia discariae BCU110501, a genome-scale metabolic model of Frankia discariae BCU110501. It holds 3 reactions and 8 genes.
The model file names no subsystems; reactions are grouped by the subsystem or pathway that their identifiers have in BiGG, VMH, KEGG or MetaCyc, so a group may be only a fragment of its pathway.

1. Acyl-CoA dehydrogenase (butanoyl-CoA), EC 1.3.99.2
   Crotonoyl-CoA + H+ + NADH -> Butanoyl-CoA + NAD+  (cytosol)
   Genes: WP_018500975.1 or WP_018502608.1 or WP_018502860.1 or WP_018504790.1

2. Acyl-CoA dehydrogenase (hexanoyl-CoA), EC 1.3.1.44
   H+ + Trans-Hex-2-enoyl-CoA + NADH -> Hexanoyl-CoA (n-C6:0CoA) + NAD+  (cytosol)
   Genes: WP_018502608.1 or WP_018504790.1

3. Fatty acid  CoA ligase  tetradecanoate
   ATP + CoA + Tetradecanoate (n-C14:0) -> AMP + Diphosphate + Tetradecanoyl-CoA (n-C14:0CoA)  (cytosol)
   Genes: WP_018501810.1 or WP_018503153.1 or WP_018503681.1 or WP_026239535.1

Genes: WP_018500975.1, WP_018502608.1, WP_018502860.1, WP_018504790.1, WP_018501810.1, WP_018503153.1, WP_018503681.1, WP_026239535.1